Organism: Candidatus Acidianus copahuensis. Proteins placed by automatic annotation (unreviewed entries).

Member: methylisocitrate lyase (EC 4.1.3.30). Genes: CM19_11345 (A0A031LIU2)
  (2S,3R)-3-hydroxybutane-1,2,3-tricarboxylate = pyruvate + succinate [RHEA:16809]

Pathway: propanoate degradation (organic acid metabolism) in Candidatus Acidianus copahuensis.
